GREM2
Organism: Homo sapiens
Evidence: text mining, prediction, high-throughput screens or automatic expansion of pathway diagrams; not curated as such by hand
Identifier: Q9H772
Protein name: Gremlin-2

Text-mined or predicted regulation:
- Transcription factors without a cited paper, each regulates transcription of GREM2: CTCF, EPAS1, ETS1, FOXA1, SOX2, STAT1, TFAP2C [PAZAR, DoRothEA confidence D]; HOXA9, SNAPC4 [ReMap, DoRothEA confidence D]